Protein neddylation in Cyanistes caeruleus

Class: Protein modification. Proteins placed by automatic annotation (unreviewed entries).

Other members. Genes: NAE1 (A0A8C0U028), UBA3 (A0A8C0VFW9)
